IMP biosynthesis via salvage pathway in Polymorphospora rubra

Class: Purine metabolism. Proteins placed by automatic annotation (unreviewed entries).

Sub-pathway: IMP from hypoxanthine
Step 1 of 1: hypoxanthine phosphoribosyltransferase (EC 2.4.2.8). Genes: hpt (Prubr_29790, A0A810N2M9)
  GMP + diphosphate = guanine + 5-phospho-alpha-D-ribose 1-diphosphate [RHEA:25424]
  IMP + diphosphate = hypoxanthine + 5-phospho-alpha-D-ribose 1-diphosphate [RHEA:17973]
